# 676719194 targets

Organism: Sisymbrium irio
Source: PlantRegMap
Method: promoter scan with the factor's binding motif, no further support

Genes with the motif in their promoter (464):
676695620, 676696052, 676696246, 676696696, 676696752, 676696824, 676696834, 676696910, 676697048, 676697092, 676697256, 676697396, 676697930, 676698190, 676698384, 676698634, 676698964, 676699254, 676699256, 676699662, 676699668, 676699694, 676700032, 676700034, 676701346,
676701510, 676701690, 676701696, 676701806, 676701864, 676702494, 676702502, 676702636, 676702668, 676702718, 676702720, 676702846, 676702928, 676703176, 676703254, 676703338, 676703350, 676703526, 676703614, 676703850, 676704024, 676704038, 676704570, 676704602, 676704614,
676704746, 676704840, 676704896, 676705006, 676705104, 676705364, 676705516, 676705572, 676705622, 676705640, 676706152, 676706186, 676706230, 676706564, 676706650, 676706980, 676707158, 676707252, 676707364, 676707406, 676707620, 676708392, 676708584, 676708746, 676708760,
676708834, 676708880, 676708882, 676709136, 676709654, 676710136, 676710260, 676710554, 676710614, 676710692, 676710866, 676711440, 676711742, 676711948, 676711950, 676712060, 676712172, 676712314, 676712328, 676712454, 676712650, 676712798, 676712838, 676712900, 676713070,
676713698, 676713986, 676714056, 676714066, 676714460, 676714480, 676714722, 676715024, 676715184, 676715314, 676715352, 676715570, 676715656, 676716134, 676716170, 676716330, 676716934, 676717044, 676717046, 676717178, 676717198, 676717338, 676717410, 676717586, 676717674,
676718360, 676718474, 676718514, 676718584, 676718586, 676718846, 676718850, 676718908, 676719026, 676719120, 676719176, 676719330, 676719336, 676719706, 676719746, 676719756, 676719806, 676719990, 676720120, 676720152, 676720328, 676720990, 676721480, 676721944, 676721976,
676721978, 676722214, 676722504, 676722590, 676722718, 676722850, 676722898, 676723058, 676723160, 676723254, 676723456, 676723494, 676723500, 676723598, 676724772, 676724804, 676724858, 676725058, 676725094, 676725348, 676725728, 676726104, 676726146, 676726378, 676726550,
676726564, 676727214, 676727320, 676728688, 676728862, 676728868, 676728882, 676728890, 676729042, 676729342, 676729916, 676730044, 676730244, 676730472, 676730482, 676730498, 676730526, 676730594, 676731124, 676731410, 676731514, 676731544, 676731816, 676731912, 676731964,
676731988, 676732050, 676732086, 676732278, 676732656, 676732658, 676732752, 676732826, 676733378, 676733824, 676733828, 676733856, 676734026, 676734052, 676734322, 676734356, 676734704, 676735134, 676735148, 676735264, 676735294, 676735928, 676736044, 676736604, 676736898,
676737442, 676737656, 676737804, 676737958, 676737994, 676738296, 676738654, 676738774, 676739284, 676739296, 676739496, 676739604, 676739940, 676740602, 676740896, 676740898, 676740974, 676741204, 676741210, 676741256, 676741846, 676742286, 676742592, 676742662, 676742708,
676743262, 676744246, 676744790, 676745004, 676745812, 676745862, 676745874, 676745930, 676745952, 676746172, 676746348, 676746466, 676746478, 676746482, 676747124, 676747546, 676747842, 676747972, 676747994, 676748450, 676749428, 676749580, 676749688, 676749718, 676749836,
676750806, 676750868, 676751090, 676751228, 676751654, 676752422, 676752924, 676753284, 676753420, 676753684, 676753906, 676754118, 676754462, 676754570, 676754612, 676754674, 676754754, 676755150, 676755536, 676755982, 676756436, 676756660, 676756794, 676756796, 676756986,
676757236, 676757238, 676757512, 676758114, 676758604, 676758740, 676758868, 676758972, 676759154, 676759216, 676759496, 676759498, 676759618, 676759788, 676759832, 676760298, 676760410, 676760510, 676761122, 676761146, 676761158, 676761536, 676761736, 676762024, 676762712,
676762958, 676763180, 676763210, 676763558, 676763816, 676763980, 676763982, 676764652, 676764718, 676765022, 676765114, 676765488, 676765798, 676765842, 676766076, 676766348, 676766496, 676766786, 676766824, 676767330, 676767454, 676767544, 676767562, 676767808, 676768294,
676768356, 676768434, 676768524, 676768676, 676768748, 676768994, 676769142, 676769154, 676769280, 676769856, 676769902, 676769942, 676770104, 676770222, 676770226, 676770392, 676770804, 676771348, 676771556, 676771822, 676771934, 676772060, 676772536, 676772802, 676772928,
676773050, 676773652, 676773856, 676773880, 676773984, 676774236, 676774300, 676774496, 676774560, 676774806, 676774964, 676775264, 676775504, 676776022, 676776104, 676776996, 676777054, 676777212, 676777226, 676777312, 676777406, 676778136, 676778308, 676778310, 676778908,
676778910, 676779088, 676779240, 676779520, 676779962, 676779992, 676779994, 676779998, 676780578, 676781204, 676781304, 676781622, 676782486, 676783066, 676783080, 676783318, 676783412, 676783460, 676783534, 676783696, 676784074, 676784916, 676785308, 676785450, 676785472,
676785794, 676785826, 676785978, 676786426, 676786522, 676786550, 676786976, 676787292, 676787562, 676787744, 676788328, 676788662, 676788692, 676789226, 676789558, 676789798, 676789800, 676790790, 676790816, 676791246, 676791248, 676791340, 676792334, 676792564, 676792720,
676792898, 676792936, 676793448, 676793576, 676793682, 676793882, 676794110, 676794370, 676794462, 676794770, 676794786, 676794934, 676794996, 676795000
